One subsystem of phaeogem Pleurocladia lacustris, a genome-scale metabolic model of Pleurocladia lacustris: 4 reactions and 15 genes.

1. (S)-Malate hydro-lyase
   (S)-malate ⇌ fumarate + H2O  (cytosol)
   Genes: (P_lacustris_contig723_13856_1) or (P_lacustris_contig132_2277_1) or (P_lacustris_contig96_15954_1) or (P_lacustris_contig1079_673_1)

2. succinate dehydrogenase (ubiquinone)
   a menaquinol + fumarate ⇌ a menaquinone + succinate  (cytosol)
   Genes: (P_lacustris_contig885_15327_1) or (P_lacustris_contig98_16116_1) or (P_lacustris_contig670_13314_1) or (P_lacustris_contig17_4415_1)

3. (S)-malate:NAD+ oxidoreductase
   (S)-malate + NAD+ ⇌ oxaloacetate + NADH + H+  (cytosol)
   Genes: (P_lacustris_contig517_11554_1) or (P_lacustris_contig24_7204_1) or (P_lacustris_contig284_8271_1) or (P_lacustris_contig32_8839_1) or (P_lacustris_contig549_11916_1) or (P_lacustris_contig549_11916_1 and P_lacustris_contig32_8839_1) or (P_lacustris_contig32_8840_1)

4. (R)-2-Methyl-3-oxopropanoyl-CoA CoA-carbonylmutase
   (R)-methylmalonyl-CoA ⇌ succinyl-CoA  (cytosol)
   Genes: P_lacustris_contig1101_854_1

Subsystem: pyruvate fermentation to propanoate I